One subsystem of AGORA2 Catabacter hongkongensis HKU16, a genome-scale metabolic model of Catabacter hongkongensis HKU16, version 2.01: 11 reactions and 13 genes.

- ATP + 5-Phospho-alpha-D-ribose 1-diphosphate => Diphosphate + 1-(5-Phosphoribosyl)-ATP in the cytosol. ATP phosphoribosyltransferase (EC 2.4.2.17), encoded by CHK_RS13650 or (unknown gene and CHK_RS13645). MetaNetX MNXR68424.
- H2O + 1-(5-Phosphoribosyl)-ATP => H+ + Diphosphate + 1-(5-Phosphoribosyl)-AMP in the cytosol. phosphoribosyl-ATP pyrophosphatase (EC 3.6.1.31), encoded by CHK_RS13680 and CHK_RS13680. MetaNetX MNXR4426.
- H2O + 1-(5-Phosphoribosyl)-AMP => 1-(5-Phosphoribosyl)-5-[(5-phosphoribosylamino)methylideneamino]imidazole-4-carboxamide in the cytosol. phosphoribosyl-AMP cyclohydrolase (EC 3.5.4.19), encoded by CHK_RS13680 and CHK_RS13680. MetaNetX MNXR4424.
- 1-(5-Phosphoribosyl)-5-[(5-phosphoribosylamino)methylideneamino]imidazole-4-carboxamide <=> 5-[(5-phospho-1-deoxyribulos-1-ylamino)methylideneamino]-1-(5-phosphoribosyl)imidazole-4-carboxamide in the cytosol. 1-(5-phosphoribosyl)-5-[(5-phosphoribosylamino)methylideneamino)imidazole-4-carboxamide isomerase (EC 5.3.1.16), encoded by CHK_RS13670. MetaNetX MNXR4439.
- L-glutamine + 5-[(5-phospho-1-deoxyribulos-1-ylamino)methylideneamino]-1-(5-phosphoribosyl)imidazole-4-carboxamide => 5-Amino-1-(5-Phospho-D-ribosyl)imidazole-4-carboxamide + D-erythro-1-(Imidazol-4-yl)glycerol 3-phosphate + L-glutamate + H+ in the cytosol. Imidazole-glycerol-3-phosphate synthase (EC 2.4.2.-), encoded by CHK_RS13675 and CHK_RS13665. MetaNetX MNXR31741.
- D-erythro-1-(Imidazol-4-yl)glycerol 3-phosphate => H2O + 3-(Imidazol-4-yl)-2-oxopropyl phosphate in the cytosol. imidazoleglycerol-phosphate dehydratase (EC 4.2.1.19), encoded by CHK_RS13660. MetaNetX MNXR3090.
- 2-Oxoglutarate + L-Histidinol phosphate <=> L-glutamate + 3-(Imidazol-4-yl)-2-oxopropyl phosphate in the cytosol. Histidinol-phosphate aminotransferase (EC 2.6.1.9), encoded by unknown gene and CHK_RS06440. MetaNetX MNXR31722.
- H2O + L-Histidinol phosphate => L-Histidinol + phosphate in the cytosol. histidinol-phosphatase (EC 3.1.3.15), encoded by CHK_RS07305 or CHK_RS04345. MetaNetX MNXR2969.
- L-Histidinol + NAD+ <=> H+ + L-Histidinal + NADH in the cytosol. L-histidinol:NAD+ oxidoreductase, encoded by CHK_RS13655. MetaNetX MNXR58251.
- H2O + L-Histidinal + NAD+ => 2 H+ + L-histidine + NADH in the cytosol. L-histidinal:NAD+ oxidoreductase, encoded by CHK_RS13655. MetaNetX MNXR59227.
- H2O + imidazole-4-acetaldehyde + NAD+ => 2 H+ + imidazol-4-ylacetate + NADH in the cytosol. Imidazole Acetaldeyde Dehydrogenase (EC 1.2.1.3), encoded by CHK_RS15285 or CHK_RS01810. Rhea 31062; KEGG R04065; MetaNetX MNXR95745.

Genes: CHK_RS13650, CHK_RS13645, CHK_RS13655, CHK_RS07305, CHK_RS04345, CHK_RS06440, CHK_RS13675, CHK_RS13665, CHK_RS13660, CHK_RS15285, CHK_RS01810, CHK_RS13680, CHK_RS13670

Subsystem: Histidine metabolism